Organism: Azospirillum ramasamyi. Proteins placed by automatic annotation (unreviewed entries).

Sub-pathway: N(2)-acetyl-L-ornithine from L-glutamate
Step 1 of 4: amino-acid N-acetyltransferase (EC 2.3.1.1); glutamate N-acetyltransferase (EC 2.3.1.35). Genes: argJ (DM194_00640, A0A2U9S030)
  L-glutamate + acetyl-CoA = N-acetyl-L-glutamate + CoA + H(+) [RHEA:24292]
  N(2)-acetyl-L-ornithine + L-glutamate = N-acetyl-L-glutamate + L-ornithine [RHEA:15349]
Step 2 of 4: acetylglutamate kinase (EC 2.7.2.8). Genes: argB (DM194_01320, A0A2U9S267)
  N-acetyl-L-glutamate + ATP = N-acetyl-L-glutamyl 5-phosphate + ADP [RHEA:14629]
Step 3 of 4: N-acetyl-gamma-glutamyl-phosphate reductase (EC 1.2.1.38). Genes: argC (DM194_15325, A0A2U9S7X7)
  N-acetyl-L-glutamate 5-semialdehyde + phosphate + NADP(+) = N-acetyl-L-glutamyl 5-phosphate + NADPH + H(+) [RHEA:21588]
Step 4 of 4: acetylornithine transaminase (EC 2.6.1.11). Genes: argD (DM194_00670, A0A2U9S644)
  N(2)-acetyl-L-ornithine + 2-oxoglutarate = N-acetyl-L-glutamate 5-semialdehyde + L-glutamate [RHEA:18049]

Sub-pathway: carbamoyl phosphate from bicarbonate
Step 1 of 1: carbamoyl-phosphate synthase (glutamine-hydrolyzing) (EC 6.3.5.5). Genes: carA (DM194_03390, A0A2U9S1G7)
  hydrogencarbonate + L-glutamine + 2 ATP + H2O = carbamoyl phosphate + L-glutamate + 2 ADP + phosphate + 2 H(+) [RHEA:18633]
  L-glutamine + H2O = L-glutamate + NH4(+) [RHEA:15889]
Step 1 of 1: carbamoyl-phosphate synthase (glutamine-hydrolyzing) (EC 6.3.5.5); carbamoyl-phosphate synthase (ammonia) (EC 6.3.4.16). Genes: carB (DM194_00295, A0A2U9S1M8)
  hydrogencarbonate + L-glutamine + 2 ATP + H2O = carbamoyl phosphate + L-glutamate + 2 ADP + phosphate + 2 H(+) [RHEA:18633]
  hydrogencarbonate + NH4(+) + 2 ATP = carbamoyl phosphate + 2 ADP + phosphate + 2 H(+) [RHEA:18029]

Sub-pathway: L-arginine from L-ornithine and carbamoyl phosphate
Step 2 of 3: argininosuccinate synthase (EC 6.3.4.5). Genes: argG (DM194_10590, A0A2U9S5M9)
  L-citrulline + L-aspartate + ATP = 2-(N(omega)-L-arginino)succinate + AMP + diphosphate + H(+) [RHEA:10932]
Step 3 of 3: argininosuccinate lyase (EC 4.3.2.1). Genes: argH (DM194_14975, A0A2U9S873), argH (DM194_24245, A0A2U9SEE1)
  2-(N(omega)-L-arginino)succinate = fumarate + L-arginine [RHEA:24020]

Pathway: L-arginine biosynthesis (amino-acid biosynthesis) in Azospirillum ramasamyi.
